GDP-L-fucose biosynthesis I (from GDP-D-mannose)

Organism: Triticum aestivum
Source: Plant Reactome R-TAE-1119620

Inferred computationally, by protein orthology, from the curated rice pathway; names of forms and residue numbers follow that pathway's proteins.

Parent pathway: Carbohydrate metabolism

Steps in order:

1. GDP-mannose 4,6-dehydratase
Inputs: GDP-Man [cytosol]
Outputs: H2O [cytosol] + GDP-4-dehydro-6-deoxy-D-mannose [cytoplasm]
Catalyst: GDP-mannose 4,6-dehydratase [Golgi membrane], GDP-mannose 4,6-dehydratase activity (EC 4.2.1.47)
Where:
  GDP-Man = GDP-alpha-D-mannose(2-)
  GDP-4-dehydro-6-deoxy-D-mannose = GDP-4-dehydro-6-deoxy-alpha-D-mannose
  GDP-mannose 4,6-dehydratase = any of Homologues of UDP-glucuronate 4-epimerase (LOC_OS09G32670.1), Homologues of NAD dependent epimerase/dehydratase family domain containing protein (LOC_OS04G52730.1), Homologues of GDP-mannose 4,6 dehydratase 2 (LOC_OS06G04620.1), Homologues of UDP-glucuronate 4-epimerase (LOC_OS02G54890.1), Homologues of NAD dependent epimerase/dehydratase family protein (LOC_OS08G03570.1), Homologues of NAD dependent epimerase/dehydratase family domain containing protein (LOC_OS03G16980.1), Homologues of UDP-glucuronate 4-epimerase (LOC_OS03G14540.1), Homologues of NAD dependent epimerase/dehydratase family protein (LOC_OS06G08810.1), Homologues of UEL-1, Homologues of NAD dependent epimerase/dehydratase family domain containing protein (LOC_OS03G17000.1)
  Homologues of UDP-glucuronate 4-epimerase (LOC_OS09G32670.1) = any of TraesCS5A02G281600, LOC123112539, LOC123122039
  Homologues of NAD dependent epimerase/dehydratase family domain containing protein (LOC_OS04G52730.1) = any of LOC123046728, LOC123054575, LOC123190441
  Homologues of GDP-mannose 4,6 dehydratase 2 (LOC_OS06G04620.1) = any of LOC123165694, LOC123169823, LOC123151528, LOC123150035, LOC123087889
  Homologues of UDP-glucuronate 4-epimerase (LOC_OS02G54890.1) = any of LOC123145863, LOC123139001
  Homologues of NAD dependent epimerase/dehydratase family protein (LOC_OS08G03570.1) = any of LOC123147466, LOC123156872, LOC123165617
  Homologues of NAD dependent epimerase/dehydratase family domain containing protein (LOC_OS03G16980.1) = any of LOC123097883
  Homologues of UDP-glucuronate 4-epimerase (LOC_OS03G14540.1) = any of LOC123092761, LOC123085283, LOC123098055
  Homologues of NAD dependent epimerase/dehydratase family protein (LOC_OS06G08810.1) = any of LOC123151344, TraesCS7D02G154100, LOC123160647
  Homologues of UEL-1 = any of LOC123122101, LOC123104334, LOC123112614
  Homologues of NAD dependent epimerase/dehydratase family domain containing protein (LOC_OS03G17000.1) = any of LOC123092576, LOC123085466, TraesCS4D02G206000
Leads to: step 2

2. GDP-L-fucose synthase
Inputs: NADPH [cytosol] + GDP-4-dehydro-6-deoxy-D-mannose [cytoplasm]
Outputs: NADP+ [cytosol] + GDP-Fuc [cytosol]
Catalyst: Homologues of synthase (LOC_OS06G44270.1) [cytosol], GDP-L-fucose synthase activity (EC 1.1.1.271)
Where:
  GDP-Fuc = GDP-L-fucose
  Homologues of synthase (LOC_OS06G44270.1) = any of LOC123149430, LOC123166052, TraesCS7D02G490100

Genes (32): LOC123046728, LOC123054575, LOC123085283, LOC123085466, LOC123087889, LOC123092576, LOC123092761, LOC123097883, LOC123098055, LOC123104334, LOC123112539, LOC123112614, LOC123122039, LOC123122101, LOC123139001, LOC123145863, LOC123147466, LOC123149430, LOC123150035, LOC123151344, LOC123151528, LOC123156872, LOC123160647, LOC123165617, LOC123165694, LOC123166052, LOC123169823, LOC123190441, TraesCS4D02G206000, TraesCS5A02G281600, TraesCS7D02G154100, TraesCS7D02G490100